Riboflavin metabolism - Polaribacter huanghezhanensis
KEGG pathway phg00740
Organism: Polaribacter huanghezhanensis (Prokaryotes > Bacteria > Bacteroidota > Polaribacter)
The steps and any description are KEGG's general ones. This genome's genes are matched to them by orthology.
Class: Metabolism > Metabolism of cofactors and vitamins

[Riboflavin biosynthesis, plants and bacteria, GTP => riboflavin/FMN/FAD (module M00125, partly present)]
Step 1: GTP => 2,5-Diamino-6-(5-phospho-D-ribosylamino)pyrimidin-4(3H)-one. GTP + 4 H2O <=> Formate + 2,5-Diamino-6-(5-phospho-D-ribosylamino)pyrimidin-4(3H)-one + 2 Orthophosphate (R00425, EC 3.5.4.25). Catalysed by 3,4-dihydroxy 2-butanone 4-phosphate synthase / GTP cyclohydrolase II: ribBA (KCTC32516_01773).
Step 2: 2,5-Diamino-6-(5-phospho-D-ribosylamino)pyrimidin-4(3H)-one => 5-Amino-6-(5'-phosphoribosylamino)uracil. 2,5-Diamino-6-(5-phospho-D-ribosylamino)pyrimidin-4(3H)-one + H2O <=> 5-Amino-6-(5'-phosphoribosylamino)uracil + Ammonia (R03459, EC 3.5.4.26). Catalysed by diaminohydroxyphosphoribosylaminopyrimidine deaminase / 5-amino-6-(5-phosphoribosylamino)uracil reductase: ribD_1 (KCTC32516_00006).
Step 3: 5-Amino-6-(5'-phosphoribosylamino)uracil => 5-Amino-6-(5'-phospho-D-ribitylamino)uracil. 5-Amino-6-(5'-phospho-D-ribitylamino)uracil + NADP+ <=> 5-Amino-6-(5'-phosphoribosylamino)uracil + NADPH + H+ (R03458, EC 1.1.1.193). Catalysed by diaminohydroxyphosphoribosylaminopyrimidine deaminase / 5-amino-6-(5-phosphoribosylamino)uracil reductase: ribD_1.
Step 4: 5-Amino-6-(5'-phospho-D-ribitylamino)uracil => 5-Amino-6-(1-D-ribitylamino)uracil. Reaction R07280. No gene is listed for this step.
Step 5: New starting compound: D-Ribulose 5-phosphate => L-3,4-Dihydroxybutan-2-one 4-phosphate. D-Ribulose 5-phosphate <=> L-3,4-Dihydroxybutan-2-one 4-phosphate + Formate (R07281, EC 4.1.99.12). Catalysed by 3,4-dihydroxy 2-butanone 4-phosphate synthase / GTP cyclohydrolase II: ribBA.
Step 6: 5-Amino-6-(1-D-ribitylamino)uracil + L-3,4-Dihydroxybutan-2-one 4-phosphate => 6,7-Dimethyl-8-(D-ribityl)lumazine. 5-Amino-6-(1-D-ribitylamino)uracil + L-3,4-Dihydroxybutan-2-one 4-phosphate <=> 6,7-Dimethyl-8-(D-ribityl)lumazine + 2 H2O + Orthophosphate (R04457, EC 2.5.1.78). Catalysed by 6,7-dimethyl-8-ribityllumazine synthase: ribH (KCTC32516_01747).
Step 7: 6,7-Dimethyl-8-(D-ribityl)lumazine => Riboflavin. 2 6,7-Dimethyl-8-(D-ribityl)lumazine <=> Riboflavin + 5-Amino-6-(1-D-ribitylamino)uracil (R00066, EC 2.5.1.9). Catalysed by riboflavin synthase: ribE (KCTC32516_01025).
Step 8: Riboflavin => FMN. ATP + Riboflavin <=> ADP + FMN (R00549, EC 2.7.1.26). Catalysed by riboflavin kinase / FMN adenylyltransferase: ribF (KCTC32516_00672).
Step 9: FMN => FAD. ATP + FMN <=> Diphosphate + FAD (R00161, EC 2.7.7.2). Catalysed by riboflavin kinase / FMN adenylyltransferase: ribF.
